Cell Envelope Biosynthesis in Vibrio aerogenes CECT 7868
Subsystem of EMBL GEMs Vibrio aerogenes CECT 7868, a genome-scale metabolic model of Vibrio aerogenes CECT 7868. It holds 111 reactions and 41 genes.
The model file names no subsystems; reactions are grouped by the subsystem or pathway that their identifiers have in BiGG, VMH, KEGG or MetaCyc, so a group may be only a fragment of its pathway.

- Acetoacetyl-ACP + H+ + Nicotinamide adenine dinucleotide phosphate - reduced <=> (3R)-3-Hydroxyacyl-[acyl-carrier protein] + Nicotinamide adenine dinucleotide phosphate in the cytosol. 3-oxoacyl-[acyl-carrier-protein] reductase (n-C4:0) (EC 1.1.1.100), encoded by WP_073602623.1 or WP_073604898.1 or WP_073605763.1 or WP_073605786.1 or WP_073606151.1.
- (3R)-3-Hydroxyacyl-[acyl-carrier protein] => But-2-enoyl-[acyl-carrier protein] + H2O in the cytosol. 3-hydroxyacyl-[acyl-carrier-protein] dehydratase (n-C4:0) (EC 4.2.1.58), encoded by WP_073586032.1 or WP_073603994.1.
- But-2-enoyl-[acyl-carrier protein] + H+ + Nicotinamide adenine dinucleotide - reduced => Butyryl-ACP (n-C4:0ACP) + Nicotinamide adenine dinucleotide in the cytosol. Enoyl-[acyl-carrier-protein] reductase (NADH) (n-C4:0) (EC 2.3.1.-), encoded by WP_073602188.1.
- Butyryl-ACP (n-C4:0ACP) + H+ + Malonyl-[acyl-carrier protein] => 3-Oxohexanoyl-[acyl-carrier protein] + Acyl carrier protein + CO2 in the cytosol. 3-oxoacyl-[acyl-carrier-protein] synthase (n-C6:0) (EC 2.3.1.86), encoded by WP_073602378.1 or WP_073605974.1.
- 3-Oxohexanoyl-[acyl-carrier protein] + H+ + Nicotinamide adenine dinucleotide phosphate - reduced <=> (R)-3-Hydroxyhexanoyl-[acyl-carrier protein] + Nicotinamide adenine dinucleotide phosphate in the cytosol. 3-oxoacyl-[acyl-carrier-protein] reductase (n-C6:0) (EC 2.3.1.86), encoded by WP_073602623.1 or WP_073604898.1 or WP_073605763.1 or WP_073605786.1 or WP_073606151.1.
- (R)-3-Hydroxyhexanoyl-[acyl-carrier protein] => H2O + Trans-Hex-2-enoyl-[acyl-carrier protein] in the cytosol. 3-hydroxyacyl-[acyl-carrier-protein] dehydratase (n-C6:0) (EC 4.2.1.59), encoded by WP_073586032.1 or WP_073603994.1.
- H+ + Nicotinamide adenine dinucleotide - reduced + Trans-Hex-2-enoyl-[acyl-carrier protein] => Hexanoyl-ACP (n-C6:0ACP) + Nicotinamide adenine dinucleotide in the cytosol. Enoyl-[acyl-carrier-protein] reductase (NADH) (n-C6:0) (EC 2.3.1.-), encoded by WP_073602188.1.
- H+ + Hexanoyl-ACP (n-C6:0ACP) + Malonyl-[acyl-carrier protein] => 3-Oxooctanoyl-[acyl-carrier protein] + Acyl carrier protein + CO2 in the cytosol. 3-oxoacyl-[acyl-carrier-protein] synthase (n-C8:0) (EC 2.3.1.86), encoded by WP_073602378.1 or WP_073605974.1.
- 3-Oxooctanoyl-[acyl-carrier protein] + H+ + Nicotinamide adenine dinucleotide phosphate - reduced <=> (R)-3-Hydroxyoctanoyl-[acyl-carrier protein] + Nicotinamide adenine dinucleotide phosphate in the cytosol. 3-oxoacyl-[acyl-carrier-protein] reductase (n-C8:0) (EC 2.3.1.86), encoded by WP_073602623.1 or WP_073604898.1 or WP_073605763.1 or WP_073605786.1 or WP_073606151.1.
- (R)-3-Hydroxyoctanoyl-[acyl-carrier protein] => H2O + Trans-Oct-2-enoyl-[acyl-carrier protein] in the cytosol. 3-hydroxyacyl-[acyl-carrier-protein] dehydratase (n-C8:0) (EC 4.2.1.59), encoded by WP_073586032.1 or WP_073603994.1.
- H+ + Nicotinamide adenine dinucleotide - reduced + Trans-Oct-2-enoyl-[acyl-carrier protein] => Nicotinamide adenine dinucleotide + Octanoyl-ACP (n-C8:0ACP) in the cytosol. Enoyl-[acyl-carrier-protein] reductase (NADH) (n-C8:0) (EC 2.3.1.-), encoded by WP_073602188.1.
- H+ + Malonyl-[acyl-carrier protein] + Octanoyl-ACP (n-C8:0ACP) => 3-Oxodecanoyl-[acyl-carrier protein] + Acyl carrier protein + CO2 in the cytosol. 3-oxoacyl-[acyl-carrier-protein] synthase (n-C10:0) (EC 2.3.1.86), encoded by WP_073602378.1 or WP_073605974.1.
- 3-Oxodecanoyl-[acyl-carrier protein] + H+ + Nicotinamide adenine dinucleotide phosphate - reduced <=> (R)-3-Hydroxydecanoyl-[acyl-carrier protein] + Nicotinamide adenine dinucleotide phosphate in the cytosol. 3-oxoacyl-[acyl-carrier-protein] reductase (n-C10:0) (EC 2.3.1.86), encoded by WP_073602623.1 or WP_073604898.1 or WP_073605763.1 or WP_073605786.1 or WP_073606151.1.
- (R)-3-Hydroxydecanoyl-[acyl-carrier protein] => H2O + Trans-Dec-2-enoyl-[acyl-carrier protein] in the cytosol. 3-hydroxyacyl-[acyl-carrier-protein] dehydratase (n-C10:0) (EC 4.2.1.59), encoded by WP_073586032.1 or WP_073603994.1.
- H+ + Nicotinamide adenine dinucleotide - reduced + Trans-Dec-2-enoyl-[acyl-carrier protein] => Decanoyl-ACP (n-C10:0ACP) + Nicotinamide adenine dinucleotide in the cytosol. Enoyl-[acyl-carrier-protein] reductase (NADH) (n-C10:0) (EC 2.3.1.-), encoded by WP_073602188.1.
- Decanoyl-ACP (n-C10:0ACP) + H+ + Malonyl-[acyl-carrier protein] => 3-Oxododecanoyl-[acyl-carrier protein] + Acyl carrier protein + CO2 in the cytosol. 3-oxoacyl-[acyl-carrier-protein] synthase (n-C12:0) (EC 2.3.1.86), encoded by WP_073602378.1 or WP_073605974.1.
- 3-Oxododecanoyl-[acyl-carrier protein] + H+ + Nicotinamide adenine dinucleotide phosphate - reduced <=> (R)-3-Hydroxydodecanoyl-[acyl-carrier protein] + Nicotinamide adenine dinucleotide phosphate in the cytosol. 3-oxoacyl-[acyl-carrier-protein] reductase (n-C12:0) (EC 2.3.1.86), encoded by WP_073602623.1 or WP_073604898.1 or WP_073605763.1 or WP_073605786.1 or WP_073606151.1.
- (R)-3-Hydroxydodecanoyl-[acyl-carrier protein] => H2O + Trans-Dodec-2-enoyl-[acyl-carrier protein] in the cytosol. 3-hydroxyacyl-[acyl-carrier-protein] dehydratase (n-C12:0) (EC 4.2.1.59), encoded by WP_073586032.1 or WP_073603994.1.
- H+ + Nicotinamide adenine dinucleotide - reduced + Trans-Dodec-2-enoyl-[acyl-carrier protein] => Dodecanoyl-ACP (n-C12:0ACP) + Nicotinamide adenine dinucleotide in the cytosol. Enoyl-[acyl-carrier-protein] reductase (NADH) (n-C12:0) (EC 2.3.1.-), encoded by WP_073602188.1.
- Dodecanoyl-ACP (n-C12:0ACP) + H+ + Malonyl-[acyl-carrier protein] => 3-Oxotetradecanoyl-[acyl-carrier protein] + Acyl carrier protein + CO2 in the cytosol. 3-oxoacyl-[acyl-carrier-protein] synthase (n-C14:0) (EC 2.3.1.86), encoded by WP_073602378.1 or WP_073605974.1.
- 3-Oxotetradecanoyl-[acyl-carrier protein] + H+ + Nicotinamide adenine dinucleotide phosphate - reduced <=> (R)-3-Hydroxytetradecanoyl-[acyl-carrier protein] + Nicotinamide adenine dinucleotide phosphate in the cytosol. 3-oxoacyl-[acyl-carrier-protein] reductase (n-C14:0) (EC 2.3.1.86), encoded by WP_073602623.1 or WP_073604898.1 or WP_073605763.1 or WP_073605786.1 or WP_073606151.1.
- (R)-3-Hydroxytetradecanoyl-[acyl-carrier protein] => H2O + Trans-Tetradec-2-enoyl-[acyl-carrier protein] in the cytosol. 3-hydroxyacyl-[acyl-carrier-protein] dehydratase (n-C14:0) (EC 4.2.1.59), encoded by WP_073586032.1 or WP_073603994.1.
- H+ + Nicotinamide adenine dinucleotide - reduced + Trans-Tetradec-2-enoyl-[acyl-carrier protein] => Myristoyl-ACP (n-C14:0ACP) + Nicotinamide adenine dinucleotide in the cytosol. Enoyl-[acyl-carrier-protein] reductase (NADH) (n-C14:0) (EC 2.3.1.-), encoded by WP_073602188.1.
- H+ + Malonyl-[acyl-carrier protein] + Myristoyl-ACP (n-C14:0ACP) => 3-Oxohexadecanoyl-[acyl-carrier protein] + Acyl carrier protein + CO2 in the cytosol. 3-oxoacyl-[acyl-carrier-protein] synthase (n-C16:0) (EC 2.3.1.86), encoded by WP_073602378.1 or WP_073605974.1.
- 3-Oxohexadecanoyl-[acyl-carrier protein] + H+ + Nicotinamide adenine dinucleotide phosphate - reduced <=> R-3-hydroxypalmitoyl-[acyl-carrier protein] + Nicotinamide adenine dinucleotide phosphate in the cytosol. 3-oxoacyl-[acyl-carrier-protein] reductase (n-C16:0) (EC 2.3.1.86), encoded by WP_073602623.1 or WP_073604898.1 or WP_073605763.1 or WP_073605786.1 or WP_073606151.1.
- R-3-hydroxypalmitoyl-[acyl-carrier protein] => H2O + Trans-Hexadec-2-enoyl-[acyl-carrier protein] in the cytosol. 3-hydroxyacyl-[acyl-carrier-protein] dehydratase (n-C16:0) (EC 4.2.1.59), encoded by WP_073586032.1 or WP_073603994.1.
- H+ + Nicotinamide adenine dinucleotide - reduced + Trans-Hexadec-2-enoyl-[acyl-carrier protein] => Nicotinamide adenine dinucleotide + Palmitoyl-ACP (n-C16:0ACP) in the cytosol. Enoyl-[acyl-carrier-protein] reductase (NADH) (n-C16:0) (EC 1.3.1.9), encoded by WP_073602188.1.
- H+ + Malonyl-[acyl-carrier protein] + Palmitoyl-ACP (n-C16:0ACP) => 3-Oxooctadecanoyl-[acyl-carrier protein] + Acyl carrier protein + CO2 in the cytosol. 3-oxoacyl-[acyl-carrier-protein] synthase (n-C18:0) (EC 2.3.1.41), encoded by WP_073602378.1 or WP_073605974.1.
- 3-Oxooctadecanoyl-[acyl-carrier protein] + H+ + Nicotinamide adenine dinucleotide phosphate - reduced <=> (R)-3-Hydroxyoctadecanoyl-[acyl-carrier protein] + Nicotinamide adenine dinucleotide phosphate in the cytosol. 3-oxoacyl-[acyl-carrier-protein] reductase (n-C18:0) (EC 1.1.1.100), encoded by WP_073602623.1 or WP_073604898.1 or WP_073605763.1 or WP_073605786.1 or WP_073606151.1.
- (R)-3-Hydroxyoctadecanoyl-[acyl-carrier protein] => H2O + Trans-octadec-2-enoyl-[acyl-carrier protein] in the cytosol. 3-hydroxyacyl-[acyl-carrier-protein] dehydratase (n-C18:0) (EC 4.2.1.61), encoded by WP_073586032.1 or WP_073603994.1.
- H+ + Nicotinamide adenine dinucleotide - reduced + Trans-octadec-2-enoyl-[acyl-carrier protein] => Nicotinamide adenine dinucleotide + Octadecanoyl-ACP (n-C18:0ACP) in the cytosol. Enoyl-[acyl-carrier-protein] reductase (NADH) (n-C18:0) (EC 1.3.1.9), encoded by WP_073602188.1.
- Acyl carrier protein + ATP + Tetradecanoate (n-C14:0) => AMP + Myristoyl-ACP (n-C14:0ACP) + Diphosphate in the cytosol. Acyl-[acyl-carrier-protein] synthetase (n-C14:0) (EC 6.2.1.20), encoded by WP_073601991.1 or WP_073604478.1.
- H2O + Myristoyl-ACP (n-C14:0ACP) => Acyl carrier protein + H+ + Tetradecanoate (n-C14:0) in the cytosol. Fatty-acyl-ACP hydrolase (EC 3.1.2.14), encoded by WP_073602303.1.
- Acyl carrier protein + ATP + Tetradecenoate (n-C14:1) => AMP + Diphosphate + Cis-tetradec-7-enoyl-[acyl-carrier protein] (n-C14:1) in the cytosol. Acyl-[acyl-carrier-protein] synthetase  (n-C14:1) (EC 6.2.1.20), encoded by WP_073601991.1 or WP_073604478.1.
- H+ + Malonyl-[acyl-carrier protein] + Cis-tetradec-7-enoyl-[acyl-carrier protein] (n-C14:1) => 3-oxo-cis-palm-9-eoyl-[acyl-carrier protein] + Acyl carrier protein + CO2 in the cytosol. 3-oxoacyl-[acyl-carrier-protein] synthase (n-C16:1) (EC 2.3.1.41), encoded by WP_073602378.1.
- 3-oxo-cis-palm-9-eoyl-[acyl-carrier protein] + H+ + Nicotinamide adenine dinucleotide phosphate - reduced => (R)-3-hydroxy-cis-palm-9-eoyl-[acyl-carrier protein] + Nicotinamide adenine dinucleotide phosphate in the cytosol. 3-oxoacyl-[acyl-carrier-protein] reductase (n-C16:1) (EC 1.1.1.100), encoded by WP_073602623.1 or WP_073604898.1 or WP_073605763.1 or WP_073605786.1 or WP_073606151.1.
- (R)-3-hydroxy-cis-palm-9-eoyl-[acyl-carrier protein] => H2O + Trans-3-cis-9-palmitoleoyl-[acyl-carrier protein] in the cytosol. 3-hydroxyacyl-[acyl-carrier-protein] dehydratase (n-C16:1) (EC 4.2.1.61), encoded by WP_073586032.1 or WP_073603994.1.
- H+ + Nicotinamide adenine dinucleotide - reduced + Trans-3-cis-9-palmitoleoyl-[acyl-carrier protein] => Cis-hexadec-9-enoyl-[acyl-carrier protein] (n-C16:1) + Nicotinamide adenine dinucleotide in the cytosol. Enoyl-[acyl-carrier-protein] reductase (NADH) (n-C16:1) (EC 1.3.1.9), encoded by WP_073602188.1.
- H+ + Cis-hexadec-9-enoyl-[acyl-carrier protein] (n-C16:1) + Malonyl-[acyl-carrier protein] => 3-oxo-cis-vacc-11-enoyl-[acyl-carrier protein] + Acyl carrier protein + CO2 in the cytosol. 3-oxoacyl-[acyl-carrier-protein] synthase (n-C18:1) (EC 2.3.1.179), encoded by WP_073602378.1 or WP_073605974.1.
- 3-oxo-cis-vacc-11-enoyl-[acyl-carrier protein] + H+ + Nicotinamide adenine dinucleotide phosphate - reduced => (R)-3-hydroxy-cis-vacc-11-enoyl-[acyl-carrier protein] + Nicotinamide adenine dinucleotide phosphate in the cytosol. 3-oxoacyl-[acyl-carrier-protein] reductase (n-C18:1) (EC 1.1.1.100), encoded by WP_073602623.1 or WP_073604898.1 or WP_073605763.1 or WP_073605786.1 or WP_073606151.1.
- (R)-3-hydroxy-cis-vacc-11-enoyl-[acyl-carrier protein] => H2O + Trans-3-cis-11-vacceoyl-[acyl-carrier protein] in the cytosol. 3-hydroxyacyl-[acyl-carrier-protein] dehydratase (n-C18:1) (EC 4.2.1.61), encoded by WP_073586032.1 or WP_073603994.1.
- H+ + Nicotinamide adenine dinucleotide - reduced + Trans-3-cis-11-vacceoyl-[acyl-carrier protein] => Nicotinamide adenine dinucleotide + Cis-octadec-11-enoyl-[acyl-carrier protein] (n-C18:1) in the cytosol. Enoyl-[acyl-carrier-protein] reductase (NADH) (n-C18:1) (EC 1.3.1.9), encoded by WP_073602188.1.
- Acyl carrier protein + ATP + Hexadecanoate (n-C16:0) => AMP + Palmitoyl-ACP (n-C16:0ACP) + Diphosphate in the cytosol. Acyl-[acyl-carrier-protein] synthetase  (n-C16:0) (EC 6.2.1.20), encoded by WP_073601991.1 or WP_073604478.1.
- H2O + Palmitoyl-ACP (n-C16:0ACP) => Acyl carrier protein + H+ + Hexadecanoate (n-C16:0) in the cytosol. Fatty-acyl-ACP hydrolase (EC 3.1.2.14), encoded by WP_073602303.1.
- Acyl carrier protein + ATP + Hexadecenoate (n-C16:1) => AMP + Cis-hexadec-9-enoyl-[acyl-carrier protein] (n-C16:1) + Diphosphate in the cytosol. Acyl-[acyl-carrier-protein] synthetase  (n-C16:1), encoded by WP_073601991.1 or WP_073604478.1.
- H2O + Cis-hexadec-9-enoyl-[acyl-carrier protein] (n-C16:1) => Acyl carrier protein + H+ + Hexadecenoate (n-C16:1) in the cytosol. Fatty-acyl-ACP hydrolase (EC 3.1.2.14), encoded by WP_073602303.1.
- Acyl carrier protein + ATP + Octadecenoate (n-C18:1) => AMP + Cis-octadec-11-enoyl-[acyl-carrier protein] (n-C18:1) + Diphosphate in the cytosol. Acyl-[acyl-carrier-protein] synthetase  (n-C18:1), encoded by WP_073601991.1 or WP_073604478.1.
- Acyl carrier protein + ATP + Octadecanoate (n-C18:0) => AMP + Octadecanoyl-ACP (n-C18:0ACP) + Diphosphate in the cytosol. Acyl-[acyl-carrier-protein] synthetase  (n-C18:0) (EC 6.2.1.20), encoded by WP_073601991.1 or WP_073604478.1.
- Acyl carrier protein + ATP + Dodecanoate (n-C12:0) => AMP + Dodecanoyl-ACP (n-C12:0ACP) + Diphosphate in the cytosol. Acyl-[acyl-carrier-protein] synthetase  (n-C12:0) (EC 6.2.1.), encoded by WP_073601991.1 or WP_073604478.1.
- Dodecanoyl-ACP (n-C12:0ACP) + H2O => Acyl carrier protein + Dodecanoate (n-C12:0) + H+ in the cytosol. Fatty-acyl-ACP hydrolase (EC 3.1.2.21), encoded by WP_073602303.1.
- Acyl carrier protein + ATP + Decanoate (n-C10:0) => AMP + Decanoyl-ACP (n-C10:0ACP) + Diphosphate in the cytosol. Acyl-[acyl-carrier-protein] synthetase  (n-C10:0) (EC 6.2.1.20), encoded by WP_073601991.1 or WP_073604478.1.
- Decanoyl-ACP (n-C10:0ACP) + H2O => Acyl carrier protein + Decanoate (n-C10:0) + H+ in the cytosol. Fatty-acyl-ACP hydrolase (EC 3.1.2.21), encoded by WP_073602303.1.
- Acyl carrier protein + ATP + Octanoate (n-C8:0) => AMP + Octanoyl-ACP (n-C8:0ACP) + Diphosphate in the cytosol. Acyl-[acyl-carrier-protein] synthetase  (n-C8:0) (EC 6.2.1.), encoded by WP_073601991.1 or WP_073604478.1.
- H2O + Octanoyl-ACP (n-C8:0ACP) => Acyl carrier protein + H+ + Octanoate (n-C8:0) in the cytosol. Fatty-acyl-ACP hydrolase (EC 3.1.2.21), encoded by WP_073602303.1.
- H2O + Cis-tetradec-7-enoyl-[acyl-carrier protein] (n-C14:1) => Acyl carrier protein + H+ + Tetradecenoate (n-C14:1) in the cytosol. Fatty-acyl-ACP hydrolase (EC 3.1.2.14), encoded by WP_073602303.1.
- Trans-Dec-2-enoyl-[acyl-carrier protein] <=> Cis-dec-3-enoyl-[acyl-carrier protein] (n-C10:1) in the cytosol. Trans-2-decenoyl-ACP isomerase, encoded by WP_073603994.1.
- Cis-dec-3-enoyl-[acyl-carrier protein] (n-C10:1) + H+ + Malonyl-[acyl-carrier protein] => 3-oxo-cis-dodec-5-enoyl-[acyl-carrier protein] + Acyl carrier protein + CO2 in the cytosol. 3-oxoacyl-[acyl-carrier-protein] synthase (n-C12:1) (EC 2.3.1.41), encoded by WP_073602378.1.
- 3-oxo-cis-dodec-5-enoyl-[acyl-carrier protein] + H+ + Nicotinamide adenine dinucleotide phosphate - reduced => (R)-3-hydroxy-cis-dodec-5-enoyl-[acyl-carrier protein] + Nicotinamide adenine dinucleotide phosphate in the cytosol. 3-oxoacyl-[acyl-carrier-protein] reductase (n-C12:1) (EC 1.1.1.100), encoded by WP_073602623.1 or WP_073604898.1 or WP_073605763.1 or WP_073605786.1 or WP_073606151.1.
- (R)-3-hydroxy-cis-dodec-5-enoyl-[acyl-carrier protein] => H2O + Trans-3-cis-5-dodecenoyl-[acyl-carrier protein] in the cytosol. 3-hydroxyacyl-[acyl-carrier-protein] dehydratase (n-C12:1) (EC 4.2.1.61), encoded by WP_073586032.1 or WP_073603994.1.
- H+ + Nicotinamide adenine dinucleotide - reduced + Trans-3-cis-5-dodecenoyl-[acyl-carrier protein] => Cis-dodec-5-enoyl-[acyl-carrier protein] (n-C12:1) + Nicotinamide adenine dinucleotide in the cytosol. Enoyl-[acyl-carrier-protein] reductase (NADH) (n-C12:1) (EC 1.3.1.9), encoded by WP_073602188.1.
- Cis-dodec-5-enoyl-[acyl-carrier protein] (n-C12:1) + H+ + Malonyl-[acyl-carrier protein] => 3-oxo-cis-myristol-7-eoyl-[acyl-carrier protein] + Acyl carrier protein + CO2 in the cytosol. 3-oxoacyl-[acyl-carrier-protein] synthase (n-C14:1) (EC 2.3.1.41), encoded by WP_073602378.1.
- 3-oxo-cis-myristol-7-eoyl-[acyl-carrier protein] + H+ + Nicotinamide adenine dinucleotide phosphate - reduced => (R)-3-hydroxy-cis-myristol-7-eoyl-[acyl-carrier protein] + Nicotinamide adenine dinucleotide phosphate in the cytosol. 3-oxoacyl-[acyl-carrier-protein] reductase (n-C14:1) (EC 1.1.1.100), encoded by WP_073602623.1 or WP_073604898.1 or WP_073605763.1 or WP_073605786.1 or WP_073606151.1.
- (R)-3-hydroxy-cis-myristol-7-eoyl-[acyl-carrier protein] => H2O + Trans-3-cis-7-myristoleoyl-[acyl-carrier protein] in the cytosol. 3-hydroxyacyl-[acyl-carrier-protein] dehydratase (n-C14:1) (EC 4.2.1.61), encoded by WP_073586032.1 or WP_073603994.1.
- H+ + Nicotinamide adenine dinucleotide - reduced + Trans-3-cis-7-myristoleoyl-[acyl-carrier protein] => Nicotinamide adenine dinucleotide + Cis-tetradec-7-enoyl-[acyl-carrier protein] (n-C14:1) in the cytosol. Enoyl-[acyl-carrier-protein] reductase (NADH) (n-C14:1) (EC 1.3.1.9), encoded by WP_073602188.1.
- 2 D-Alanine + ATP <=> ADP + D-Alanyl-D-alanine + H+ + Phosphate in the cytosol. D-alanine-D-alanine ligase (reversible) (EC 6.3.2.4), encoded by WP_073604631.1.
- D-Alanyl-D-alanine + ATP + UDP-N-acetylmuramoyl-L-alanyl-D-gamma-glutamyl-meso-2,6-diaminopimelate => ADP + H+ + Phosphate + UDP-N-acetylmuramoyl-L-alanyl-D-glutamyl-meso-2,6-diaminopimeloyl-D-alanyl-D-alanine in the cytosol. UDP-N-acetylmuramoyl-L-alanyl-D-glutamyl-meso-2,6-diaminopimeloyl-D-alanyl-D-alanine synthetase (EC 6.3.2.10), encoded by WP_073602598.1.
- Undecaprenyl phosphate + UDP-N-acetylmuramoyl-L-alanyl-D-glutamyl-meso-2,6-diaminopimeloyl-D-alanyl-D-alanine => Undecaprenyl-diphospho-N-acetylmuramoyl-L-alanyl-D-glutamyl-meso-2,6-diaminopimeloyl-D-alanyl-D-alanine + UMP in the cytosol. Phospho-N-acetylmuramoyl-pentapeptide-transferase (meso-2,6-diaminopimelate) (EC 2.7.8.13), encoded by WP_073602597.1.
- UDP-N-acetyl-D-glucosamine + Undecaprenyl-diphospho-N-acetylmuramoyl-L-alanyl-D-glutamyl-meso-2,6-diaminopimeloyl-D-alanyl-D-alanine => H+ + Undecaprenyl-diphospho-N-acetylmuramoyl-(N-acetylglucosamine)-L-ala-D-glu-meso-2,6-diaminopimeloyl-D-ala-D-ala + UDP in the cytosol. UDP-N-acetylglucosamine-N-acetylmuramyl-(pentapeptide)pyrophosphoryl-undecaprenol N-acetylglucosamine transferase (EC 2.4.1.227), encoded by WP_073602699.1.
- Ethanolamine => Acetaldehyde + Ammonium in the cytosol. Ethanolamine ammonia-lyase (EC 4.3.1.7), no gene assigned.
- ATP [cytosol] + Coenzyme A [cytosol] + Decanoate (n-C10:0) [periplasm] + H+ [periplasm] => AMP [cytosol] + Decanoyl-CoA (n-C10:0CoA) [cytosol] + H+ [cytosol] + Diphosphate [cytosol]. Fatty-acid-CoA ligase (decanoate transport via vectoral Co-A coupling), encoded by WP_073602047.1 or WP_073605459.1.
- Decanoyl-CoA (n-C10:0CoA) + H2O => Coenzyme A + Decanoate (n-C10:0) + H+ in the cytosol. Fatty-acid-CoA thioesterase (decanoate) (EC 3.1.2.2), encoded by WP_073603154.1.
- ATP [cytosol] + Coenzyme A [cytosol] + Dodecanoate (n-C12:0) [periplasm] + H+ [periplasm] => AMP [cytosol] + Dodecanoyl-CoA (n-C12:0CoA) [cytosol] + H+ [cytosol] + Diphosphate [cytosol]. Fatty-acid-CoA ligase (dodecanoate transport via vectoral Co-A coupling), encoded by WP_073602047.1 or WP_073605459.1.
- Dodecanoyl-CoA (n-C12:0CoA) + H2O => Coenzyme A + Dodecanoate (n-C12:0) + H+ in the cytosol. Fatty-acid-CoA thioesterase (dodecanoate) (EC 3.1.2.2), encoded by WP_073603154.1.
- ATP [cytosol] + Coenzyme A [cytosol] + H+ [periplasm] + Tetradecanoate (n-C14:0) [periplasm] => AMP [cytosol] + H+ [cytosol] + Diphosphate [cytosol] + Tetradecanoyl-CoA (n-C14:0CoA) [cytosol]. Fatty-acid-CoA ligase (tetradecanoate transport via vectoral Co-A coupling), encoded by WP_073602047.1 or WP_073605459.1.
- H2O + Tetradecanoyl-CoA (n-C14:0CoA) => Coenzyme A + H+ + Tetradecanoate (n-C14:0) in the cytosol. Fatty-acid-CoA thioesterase (tetradecanoate) (EC 3.1.2.2), encoded by WP_073603154.1 or WP_073605385.1.
- ATP [cytosol] + Coenzyme A [cytosol] + H+ [periplasm] + Tetradecenoate (n-C14:1) [periplasm] => AMP [cytosol] + H+ [cytosol] + Diphosphate [cytosol] + Tetradecenoyl-CoA (n-C14:1CoA) [cytosol]. Fatty-acid-CoA ligase (tetradecenoate transport via vectoral Co-A coupling), encoded by WP_073602047.1 or WP_073605459.1.
- H2O + Tetradecenoyl-CoA (n-C14:1CoA) => Coenzyme A + H+ + Tetradecenoate (n-C14:1) in the cytosol. Fatty-acid-CoA thioesterase (tetradecenoate), encoded by WP_073603154.1.
- ATP [cytosol] + Coenzyme A [cytosol] + H+ [periplasm] + Hexadecanoate (n-C16:0) [periplasm] => AMP [cytosol] + H+ [cytosol] + Palmitoyl-CoA (n-C16:0CoA) [cytosol] + Diphosphate [cytosol]. Fatty-acid-CoA ligase (hexadecanoate transport via vectoral Co-A coupling), encoded by WP_073602047.1 or WP_073605459.1.
- H2O + Palmitoyl-CoA (n-C16:0CoA) => Coenzyme A + H+ + Hexadecanoate (n-C16:0) in the cytosol. Fatty-acid-CoA thioesterase (hexadecanoate) (EC 3.1.2.22), encoded by WP_073603154.1 or WP_073605385.1.
- ATP [cytosol] + Coenzyme A [cytosol] + H+ [periplasm] + Hexadecenoate (n-C16:1) [periplasm] => AMP [cytosol] + H+ [cytosol] + Hexadecenoyl-CoA (n-C16:1CoA) [cytosol] + Diphosphate [cytosol]. Fatty-acid-CoA ligase (hexadecenoate transport via vectoral Co-A coupling), encoded by WP_073602047.1 or WP_073605459.1.
- H2O + Hexadecenoyl-CoA (n-C16:1CoA) => Coenzyme A + H+ + Hexadecenoate (n-C16:1) in the cytosol. Fatty-acid-CoA thioesterase (hexadecenoate), encoded by WP_073603154.1 or WP_073605385.1.
- ATP [cytosol] + Coenzyme A [cytosol] + H+ [periplasm] + Octadecanoate (n-C18:0) [periplasm] => AMP [cytosol] + H+ [cytosol] + Diphosphate [cytosol] + Stearoyl-CoA (n-C18:0CoA) [cytosol]. Fatty-acid-CoA ligase (octadecanoate transport via vectoral Co-A coupling), encoded by WP_073602047.1 or WP_073605459.1.
- H2O + Stearoyl-CoA (n-C18:0CoA) => Coenzyme A + H+ + Octadecanoate (n-C18:0) in the cytosol. Fatty-acid-CoA thioesterase (octadecanoate) (EC 3.1.2.2), encoded by WP_073603154.1.
- ATP [cytosol] + Coenzyme A [cytosol] + H+ [periplasm] + Octadecenoate (n-C18:1) [periplasm] => AMP [cytosol] + H+ [cytosol] + Octadecenoyl-CoA (n-C18:1CoA) [cytosol] + Diphosphate [cytosol]. Fatty-acid-CoA ligase (octadecenoate transport via vectoral Co-A coupling), encoded by WP_073602047.1 or WP_073605459.1.
- H2O + Octadecenoyl-CoA (n-C18:1CoA) => Coenzyme A + H+ + Octadecenoate (n-C18:1) in the cytosol. Fatty-acid-CoA thioesterase (octadecenoate), encoded by WP_073603154.1.
- ATP [cytosol] + Coenzyme A [cytosol] + H+ [periplasm] + Hexanoate (n-C6:0) [periplasm] => AMP [cytosol] + H+ [cytosol] + Hexanoyl-CoA (n-C6:0CoA) [cytosol] + Diphosphate [cytosol]. Fatty-acid-CoA ligase (hexanoate transport via vectoral Co-A coupling), encoded by WP_073602047.1 or WP_073605459.1.
- H2O + Hexanoyl-CoA (n-C6:0CoA) => Coenzyme A + H+ + Hexanoate (n-C6:0) in the cytosol. Fatty-acid-CoA thioesterase (hexanoate), encoded by WP_073603154.1.
- ATP [cytosol] + Coenzyme A [cytosol] + H+ [periplasm] + Octanoate (n-C8:0) [periplasm] => AMP [cytosol] + H+ [cytosol] + Octanoyl-CoA (n-C8:0CoA) [cytosol] + Diphosphate [cytosol]. Fatty-acid-CoA ligase (octanoate transport via vectoral Co-A coupling), encoded by WP_073602047.1 or WP_073605459.1.
- H2O + Octanoyl-CoA (n-C8:0CoA) => Coenzyme A + H+ + Octanoate (n-C8:0) in the cytosol. Fatty-acid-CoA thioesterase (octanoate), encoded by WP_073603154.1.
- Acetyl-CoA + D-Glucosamine 1-phosphate => N-Acetyl-D-glucosamine 1-phosphate + Coenzyme A + H+ in the cytosol. Glucosamine-1-phosphate N-acetyltransferase (EC 2.3.1.157), encoded by WP_073604239.1 or WP_073604372.1.
- N-Acetyl-D-glucosamine 1-phosphate + H+ + UTP => Diphosphate + UDP-N-acetyl-D-glucosamine in the cytosol. UDP-N-acetylglucosamine diphosphorylase (EC 2.7.7.23), encoded by WP_073604239.1 or WP_073604372.1.
- Phosphoenolpyruvate + UDP-N-acetyl-D-glucosamine => Phosphate + UDP-N-acetyl-3-O-(1-carboxyvinyl)-D-glucosamine in the cytosol. UDP-N-acetylglucosamine 1-carboxyvinyltransferase (EC 2.5.1.7), encoded by WP_073602925.1.
- H+ + Nicotinamide adenine dinucleotide phosphate - reduced + UDP-N-acetyl-3-O-(1-carboxyvinyl)-D-glucosamine => Nicotinamide adenine dinucleotide phosphate + UDP-N-acetylmuramate in the cytosol. UDP-N-acetylenolpyruvoylglucosamine reductase (EC 1.3.1.98), encoded by WP_073603660.1.
- L-Alanine + ATP + UDP-N-acetylmuramate => ADP + H+ + Phosphate + UDP-N-acetylmuramoyl-L-alanine in the cytosol. UDP-N-acetylmuramoyl-L-alanine synthetase (EC 6.3.2.8), encoded by WP_073602595.1.
- ATP + D-Glutamate + UDP-N-acetylmuramoyl-L-alanine => ADP + H+ + Phosphate + UDP-N-acetylmuramoyl-L-alanyl-D-glutamate in the cytosol. UDP-N-acetylmuramoyl-L-alanyl-D-glutamate synthetase (EC 6.3.2.9), encoded by WP_073602596.1.
- Meso-2,6-Diaminoheptanedioate + ATP + UDP-N-acetylmuramoyl-L-alanyl-D-glutamate => ADP + H+ + Phosphate + UDP-N-acetylmuramoyl-L-alanyl-D-gamma-glutamyl-meso-2,6-diaminopimelate in the cytosol. UDP-N-acetylmuramoyl-L-alanyl-D-glutamyl-meso-2,6-diaminopimelate synthetase (EC 6.3.2.13), encoded by WP_073602599.1.
- DTTP + D-Glucose 1-phosphate + H+ => DTDPglucose + Diphosphate in the cytosol. Glucose-1-phosphate thymidylyltransferase (EC 2.7.7.24), encoded by WP_073604225.1 or WP_073604226.1.
- DTDPglucose => DTDP-4-dehydro-6-deoxy-D-glucose + H2O in the cytosol. DTDPglucose 4,6-dehydratase (EC 4.2.1.46), encoded by WP_073604228.1.
- DTDP-4-dehydro-6-deoxy-D-glucose => DTDP-4-dehydro-6-deoxy-L-mannose in the cytosol. DTDP-4-dehydrorhamnose 3,5-epimerase (EC 5.1.3.13), encoded by WP_073604278.1.
- DTDP-4-dehydro-6-deoxy-L-mannose + H+ + Nicotinamide adenine dinucleotide phosphate - reduced => DTDP-L-rhamnose + Nicotinamide adenine dinucleotide phosphate in the cytosol. DTDP-4-dehydrorhamnose reductase (EC 1.1.1.133), encoded by WP_073604227.1.
- D-Glucose 1-phosphate + H+ + UTP => Diphosphate + UDPglucose in the cytosol. UTP-glucose-1-phosphate uridylyltransferase (irreversible) (EC 2.7.7.9), encoded by WP_073603567.1.
- H2O + 2 Nicotinamide adenine dinucleotide + UDPglucose => 3 H+ + 2 Nicotinamide adenine dinucleotide - reduced + UDP-D-glucuronate in the cytosol. UDPglucose 6-dehydrogenase (EC 1.1.1.22), encoded by WP_073604280.1.
- D-Fructose 6-phosphate + L-Glutamine => D-Glucosamine 6-phosphate + L-Glutamate in the cytosol. Glutamine-fructose-6-phosphate transaminase (EC 2.6.1.16), encoded by WP_073601932.1.
- D-Glucosamine 1-phosphate <=> D-Glucosamine 6-phosphate in the cytosol. Phosphoglucosamine mutase (EC 5.4.2.10), encoded by WP_073603315.1.
- D-Glutamate <=> L-Glutamate in the cytosol. Glutamate racemase (EC 5.1.1.3), encoded by WP_073606144.1.
- H2O + 1D-myo-Inositol 1-phosphate => Myo-Inositol + Phosphate in the cytosol. Myo-inositol 1-phosphatase (EC 3.1.3.25), encoded by WP_073603778.1.
- H2O + 0.02 Phosphatidylethanolamine (ecoli) => H+ + 0.36 Hexadecanoate (n-C16:0) + 0.07 Hexadecenoate (n-C16:1) + 0.5 Octadecenoate (n-C18:1) + 0.02 Tetradecanoate (n-C14:0) + 0.05 Tetradecenoate (n-C14:1) + 0.02 Acyl-glycerophosphoethanolamine (E.coli) in the cytosol. Phosphlipase A (phosphatidylethanolamine), no gene assigned.
- H2O + 0.02 Acyl-glycerophosphoethanolamine (E.coli) => Sn-Glycero-3-phosphoethanolamine + H+ + 0.36 Hexadecanoate (n-C16:0) + 0.07 Hexadecenoate (n-C16:1) + 0.5 Octadecenoate (n-C18:1) + 0.02 Tetradecanoate (n-C14:0) + 0.05 Tetradecenoate (n-C14:1) in the cytosol. Lysophospholipase L (acyl-glycerophosphoethanolamine), no gene assigned.
- H2O + Undecaprenyl diphosphate => H+ + Phosphate + Undecaprenyl phosphate in the cytosol. Undecaprenyl-diphosphatase, encoded by WP_073603387.1.
- Undecaprenyl phosphate + Uridine 5''-diphospho-{beta}-4-deoxy-4-amino-L-arabinose => Undecaprenyl phosphate-4-amino-4-deoxy-L-arabinose + UDP in the cytosol. Undecaprenyl phosphate 4-amino-4-deoxy L-arabinose synthase, encoded by WP_073605634.1.
- H2O + Undecaprenyl diphosphate => H+ + Phosphate + Undecaprenyl phosphate in the extracellular space. Undecaprenyl-diphosphatase (periplasm), encoded by WP_073603387.1.

Genes: WP_073586032.1, WP_073603994.1, WP_073602623.1, WP_073604898.1, WP_073605763.1, WP_073605786.1, WP_073606151.1, WP_073602378.1, WP_073605974.1, WP_073601991.1, WP_073604478.1, WP_073604631.1, WP_073602188.1, WP_073602303.1, WP_073603154.1, WP_073605385.1, WP_073602047.1, WP_073605459.1, WP_073604239.1, WP_073604372.1, WP_073604225.1, WP_073604226.1, WP_073603567.1, WP_073601932.1, WP_073606144.1, WP_073603778.1, WP_073602597.1, WP_073603315.1, WP_073604278.1, WP_073604227.1, WP_073604228.1, WP_073602599.1, WP_073602925.1, WP_073602699.1, WP_073602596.1, WP_073602595.1, WP_073603660.1, WP_073603387.1, WP_073604280.1, WP_073602598.1, WP_073605634.1